Lipoprotein biosynthesis (signal peptide cleavage) in Streptococcus pseudoporcinus LQ 940-04

Class: Protein modification. Proteins placed by automatic annotation (unreviewed entries).

Other members. Genes: lspA (STRPS_0200, G5K6W0)
